# Methane metabolism - Lactococcus sp. NH2-7C
KEGG pathway lacn00680
Organism: Lactococcus sp. NH2-7C (Prokaryotes > Bacteria > Bacilli > Lactococcus)
The steps and any description are KEGG's general ones. This genome's genes are matched to them by orthology.
Only part of this genome's gene assignments is listed here.
Class: Metabolism > Energy metabolism

Serine biosynthesis, glycerate-3P => serine (module M00020, complete in this genome):
(1) 3-Phospho-D-glycerate => 3-Phosphonooxypyruvate. 3-Phospho-D-glycerate + NAD+ <=> 3-Phosphonooxypyruvate + NADH + H+ (R01513, EC 1.1.1.95). Catalysed by D-3-phosphoglycerate dehydrogenase / 2-oxoglutarate reductase: QJV49_10515.
(2) 3-Phosphonooxypyruvate => O-Phospho-L-serine. O-Phospho-L-serine + 2-Oxoglutarate <=> 3-Phosphonooxypyruvate + L-Glutamate (R04173, EC 2.6.1.52). Catalysed by phosphoserine aminotransferase: serC (QJV49_10510).
(3) O-Phospho-L-serine => L-Serine. O-Phospho-L-serine + H2O <=> L-Serine + Orthophosphate (R00582, EC 3.1.3.3). Catalysed by phosphoserine phosphatase: serB (QJV49_10520).

Further reactions:
* Glycine => L-Serine. 5,10-Methylenetetrahydrofolate + Glycine + H2O <=> Tetrahydrofolate + L-Serine (R00945, EC 2.1.2.1). Catalysed by glycine hydroxymethyltransferase: glyA (QJV49_10500).
* 2-Phospho-D-glycerate <=> Phosphoenolpyruvate. 2-Phospho-D-glycerate <=> Phosphoenolpyruvate + H2O (R00658, EC 4.2.1.11). Catalysed by enolase 1/2/3: eno (QJV49_08780), eno (QJV49_10700).
* Acetyl phosphate <=> Acetyl-CoA. Acetyl-CoA + Orthophosphate <=> CoA + Acetyl phosphate (R00230, EC 2.3.1.8). Catalysed by phosphate acetyltransferase: pta (QJV49_03260).
* D-Fructose 1,6-bisphosphate => D-Fructose 6-phosphate. D-Fructose 1,6-bisphosphate + H2O <=> D-Fructose 6-phosphate + Orthophosphate (R00762, EC 3.1.3.11). Catalysed by fructose-1,6-bisphosphatase III: QJV49_08630.
* D-Fructose 6-phosphate => D-Fructose 1,6-bisphosphate. ATP + D-Fructose 6-phosphate <=> ADP + D-Fructose 1,6-bisphosphate (R00756, EC 2.7.1.11). Catalysed by 6-phosphofructokinase 1: pfkA (QJV49_01545).
* L-Serine => 5,10-Methylenetetrahydromethanopterin. L-Serine + 5,6,7,8-Tetrahydromethanopterin <=> 5,10-Methylenetetrahydromethanopterin + Glycine + H2O (R09099, EC 2.1.2.1). Catalysed by glycine hydroxymethyltransferase: glyA.
* 2-Phospho-D-glycerate <=> 3-Phospho-D-glycerate (R01518, EC 5.4.2.11). Catalysed by 2,3-bisphosphoglycerate-dependent phosphoglycerate mutase: QJV49_03575.

Modules complete in this genome:
* Serine biosynthesis, glycerate-3P => serine (M00020)
